Pathway: Integrin signaling - Zalophus californianus (California sea lion)
KEGG pathway zca04518
Organism: Zalophus californianus (California sea lion) (Eukaryotes > Animals > Mammals > Carnivora)
Derived from the reference map by orthology, which does not show that the pathway is active here.

[Interactions and regulation (reference wiring, genes placed by orthology)]
  LAMC3 group (LAMC3, LAMB4, LAMA1, LAMA2, LAMA3, LAMA5, LAMA4, LAMB1, LAMB2, LAMB3, LAMC1, LAMC2) activates the complex of ITGB1 + ITGA3.
  VCAM1 activates the complex of ITGA9 + ITGB1.
  FN1 activates the complex of ITGB1 + ITGA5.
  FN1 activates the complex of ITGAV + ITGB1.
  COL1A1 group (COL1A1, COL1A2, COL2A1, COL4A4, COL4A3, COL4A1, COL4A2, COL4A6, COL4A5, COL6A6, COL6A5, COL6A2, COL6A1, COL6A3, COL9A2, COL9A1, COL9A3, 113916178 [COL6A]) activates the complex of ITGB1 + ITGA1.
  LAMC3 group activates the complex of ITGB1 + ITGA1.
  COL1A1 group activates the complex of ITGA2 + ITGB1.
  LAMC3 group activates the complex of ITGA2 + ITGB1.
  CHAD activates the complex of ITGA2 + ITGB1.
  RELN activates the complex of ITGB1 + ITGA3.
  COMP group (COMP, THBS2, THBS4, THBS3, THBS1) activates the complex of ITGB1 + ITGA3.
  LAMC3 group activates the complex of ITGB1 + ITGA6.
  SPP1 activates the complex of ITGA9 + ITGB1.
  TNXB group (TNXB, TNN, TNR, TNC) activates the complex of ITGA9 + ITGB1.
  VCAM1 activates the complex of ITGB1 + ITGA4.
  MADCAM1 activates the complex of ITGB1 + ITGA4.
  CDH1 activates the complex of ITGAE + ITGB7.
  ICAM1/ICAM2/ICAM3 activates the complex of ITGAL + ITGB2.
  C3 activates the complex of ITGAM + ITGB2.
  ICAM1 activates the complex of ITGAM + ITGB2.
  FGA/FGB/FGG activates the complex of ITGAM + ITGB2.
  FN1 activates the complex of ITGA8 + ITGB1.
  VTN activates the complex of ITGA8 + ITGB1.
  TNXB group activates the complex of ITGA8 + ITGB1.
  FBN1 activates the complex of ITGB1 + ITGA5.
  DSPP activates the complex of ITGB1 + ITGA5.
  SPP1 activates the complex of ITGB1 + ITGA5.
  COMP group activates the complex of ITGB1 + ITGA5.
  SPP1 activates the complex of ITGAV + ITGB1.
  VTN activates the complex of ITGAV + ITGB1.
  VTN activates the complex of ITGAV + ITGB3.
  FN1 activates the complex of ITGAV + ITGB3.
  VWF activates the complex of ITGAV + ITGB3.
  SPP1 activates the complex of ITGAV + ITGB3.
  COL1A1 group activates the complex of ITGA10 + ITGB1.
  COL1A1 group activates the complex of ITGA11 + ITGB1.
  LAMC3 group activates the complex of ITGB1 + ITGA7.
  LAMC3 group activates the complex of ITGA6 + ITGB4.
  FN1 activates the complex of ITGA4 + ITGB7.
  FN1 activates the complex of ITGB1 + ITGA4.
  SPP1 activates the complex of ITGB1 + ITGA4.
  COMP group activates the complex of ITGB1 + ITGA4.
  MADCAM1 activates the complex of ITGA4 + ITGB7.
  VCAM1 activates the complex of ITGA4 + ITGB7.
  C3 activates the complex of 113932134 [ITGAX] + ITGB2.
  ICAM1 activates the complex of 113932134 [ITGAX] + ITGB2.
  FGA/FGB/FGG activates the complex of 113932134 [ITGAX] + ITGB2.
  ICAM3 activates ITGB2.
  VCAM1 activates ITGB2.
  FGA/FGB/FGG activates ITGB2.
  The complex of NPNT + FREM2/FREM1 + FRAS1 activates the complex of ITGA8 + ITGB1.
  FN1 activates the complex of ITGA2B + ITGB3.
  VWF activates the complex of ITGA2B + ITGB3.
  COMP group activates the complex of ITGA2B + ITGB3.
  FGA/FGB/FGG activates the complex of ITGA2B + ITGB3.
  COMP group activates the complex of ITGAV + ITGB3.
  VTN activates the complex of ITGAV + ITGB5.
  IBSP activates the complex of ITGAV + ITGB5.
  SPP1 activates the complex of ITGAV + ITGB5.
  DMP1 activates the complex of ITGAV + ITGB3.
  FGA/FGB/FGG activates the complex of ITGAV + ITGB3.
  TGFB1 activates the complex of ITGAV + ITGB5.
  SPP1 activates the complex of ITGA4 + ITGB7.
  FN1 activates ITGB2.
  VTN activates the complex of ITGA2B + ITGB3.
  FN1 activates the complex of ITGB6 + ITGAV.
  TNXB group activates the complex of ITGB6 + ITGAV.
  FN1 activates the complex of ITGB8 + ITGAV.
  DSPP activates the complex of ITGB6 + ITGAV.
  TGFB1 activates the complex of ITGB6 + ITGAV.
  TGFB1 activates the complex of ITGB8 + ITGAV.
  CHAD group (LAMC3, CHAD, COL1A1, COL1A2, COL2A1, COL4A4, COL4A3, COL4A1, COL4A2, COL4A6, COL4A5, COL6A6, COL6A5, COL6A2, COL6A1, COL6A3, COL9A2, COL9A1, COL9A3, COMP, THBS2, THBS4, THBS3, FREM2, FREM1, DMP1, DSPP, FBN1, FGA, FGB, FGG, LAMB4, FN1, NPNT, LAMA1, LAMA2, TNXB, TNN, TNR, TNC, IBSP, ICAM1, ICAM2, ICAM3, LAMA3, LAMA5, LAMA4, LAMB1, LAMB2, LAMB3, LAMC1, LAMC2, RELN, SPP1, TGFB1, THBS1, C3, VCAM1, VTN, VWF, FRAS1, MADCAM1, CDH1, 113916178 [COL6A]) activates the complex of ITGB1 group (ITGB1, ITGB2, ITGB3, ITGB4, ITGB5, ITGB6, ITGB7, ITGB8) + ITGA11 group (ITGA11, ITGA6, ITGA1, ITGA2, ITGA2B, ITGA3, ITGA4, ITGA5, ITGA7, ITGA9, ITGAE, ITGAL, ITGAM, ITGAV, ITGA10, ITGA8, 113932134 [ITGAX]).
  The complex of ITGB1 group + ITGA11 group activates FLNA/FLNB, TLN2/TLN1, VCL, PXN, ACTN1/ACTN4, FERMT2/FERMT1/FERMT3, the complex of PARVA/PARVG/PARVB + LIMS2/LIMS1 + ILK/113927937 [ILK], PTK2 and SRC.
  PXN activates ACTB/ACTG1.
  VCL activates ACTB/ACTG1.
  TLN2/TLN1 activates ACTB/ACTG1.
  FLNA/FLNB activates ACTB/ACTG1.
  The complex of PARVA/PARVG/PARVB + LIMS2/LIMS1 + ILK/113927937 [ILK] activates ACTB/ACTG1 and ARHGEF6.
  ARHGEF6 activates RAC1 group (RAC1, RAC2, RAC3, 113919987 [RAC1]) and CDC42 group (CDC42, 113908643 [CDC42], 113920047 [CDC42], 113931995 [CDC42], 113934992 [CDC42], 113936173 [CDC42], 113936412 [CDC42], 118356749 [CDC42]).
  CDC42 group indirectly activates ACTB/ACTG1.
  RAC1 group indirectly activates ACTB/ACTG1.
  ACTN1/ACTN4 activates ACTB/ACTG1.
  SRC activates PIK3R3 group (PIK3R3, PIK3R2, PIK3R1, PIK3CB, PIK3CA, PIK3CD).
  PIK3R3 group indirectly activates AKT1/AKT3/AKT2.
  AKT1/AKT3/AKT2 activates MTOR by phosphorylation.
  PTK2 activates PIK3R3 group.
  ILK/113927937 [ILK] inhibits GSK3B by phosphorylation.
  ILK/113927937 [ILK] activates AKT1/AKT3/AKT2 by phosphorylation.
  GSK3B inhibits CTNNB1 by phosphorylation.
  CTNNB1 indirectly activates CCND1/CCND2/CCND3.
  EGF group (EGF, VEGFC, VEGFD, HGF, IGF1, PDGFA, PDGFB, PGF, PDGFC, VEGFA, VEGFB) activates EGFR group (EGFR, ERBB2, FLT1, FLT4, IGF1R, KDR, MET, PDGFRA, PDGFRB).
  EGFR group binds NCK2.
  NCK2 binds LIMS2/LIMS1.

[Genes]
  PIK3CB (113917022): phosphatidylinositol 4,5-bisphosphate 3-kinase catalytic subunit beta isoform isoform X1 [K00922; EC 2.7.1.153]
  PIK3CA (113918898): phosphatidylinositol 4,5-bisphosphate 3-kinase catalytic subunit alpha isoform [K00922; EC 2.7.1.153]
  PIK3CD (113924761): phosphatidylinositol 4,5-bisphosphate 3-kinase catalytic subunit delta isoform isoform X1 [K00922; EC 2.7.1.153]
  CTNNB1 (113917714): catenin beta-1 [K02105]
  PIK3R3 (113911688): phosphatidylinositol 3-kinase regulatory subunit gamma isoform X1 [K02649]
  PIK3R2 (113917179): phosphatidylinositol 3-kinase regulatory subunit beta [K02649]
  PIK3R1 (113928897): phosphatidylinositol 3-kinase regulatory subunit alpha isoform X1 [K02649]
  GSK3B (113918509): glycogen synthase kinase-3 beta isoform X1 [K03083; EC 2.7.11.26]
  VWF (113922860): von Willebrand factor isoform X1 [K03900]
  FGA (113925196): fibrinogen alpha chain [K03903]
  FGB (113924368): fibrinogen beta chain [K03904]
  FGG (113924958): fibrinogen gamma chain [K03905]
  C3 (113916865): complement C3 [K03990]
  EGF (113925832): pro-epidermal growth factor isoform X1 [K04357]
  PDGFA (113933137): platelet-derived growth factor subunit A isoform X1 [K04359]
  EGFR (113911010): epidermal growth factor receptor isoform X1 [K04361; EC 2.7.10.1]
  PDGFRA (113925340): platelet-derived growth factor receptor alpha [K04363; EC 2.7.10.1]
  113919987: Ras-related C3 botulinum toxin substrate 1 [K04392]
  RAC1 (113932378): ras-related C3 botulinum toxin substrate 1 [K04392]
  113908643: cell division control protein 42 [K04393]
  113920047: cell division control protein 42 [K04393]
  CDC42 (113929757): cell division control protein 42 homolog isoform X1 [K04393]
  113931995: cell division control protein 42 [K04393]
  113934992: cell division control protein 42 [K04393]
  113936173: cell division control protein 42 [K04393]
  113936412: cell division control protein 42 [K04393]
  118356749: cell division control protein 42 [K04393]
  FLNA (113930660): filamin-A isoform X1 [K04437]
  AKT1 (113910017): RAC-alpha serine/threonine-protein kinase isoform X1 [K04456; EC 2.7.11.1]
  AKT3 (113932035): RAC-gamma serine/threonine-protein kinase isoform X1 [K04456; EC 2.7.11.1]
  AKT2 (113935537): RAC-beta serine/threonine-protein kinase isoform X1 [K04456; EC 2.7.11.1]
  CCND1 (113914083): G1/S-specific cyclin-D1 [K04503]
  COMP (113917133): thrombospondin 2/3/4/5 [K04659]
  THBS2 (113927548): thrombospondin-2 [K04659]
  THBS4 (113929897): thrombospondin-4 isoform X1 [K04659]
  THBS3 (113932448): thrombospondin-3 isoform X1 [K04659]
  ERBB2 (113939823): receptor tyrosine-protein kinase erbB-2 [K05083; EC 2.7.10.1]
  IGF1R (113909166): insulin-like growth factor 1 receptor [K05087; EC 2.7.10.1]
  PDGFRB (113929051): platelet-derived growth factor receptor beta isoform X1 [K05089; EC 2.7.10.1]
  FLT1 (113920594): vascular endothelial growth factor receptor 1 isoform X1 [K05096; EC 2.7.10.1]
  FLT4 (113929766): vascular endothelial growth factor receptor 3 isoform X1 [K05097; EC 2.7.10.1]
  KDR (113924698): vascular endothelial growth factor receptor 2 isoform X1 [K05098; EC 2.7.10.1]
  MET (113911366): hepatocyte growth factor receptor isoform X1 [K05099; EC 2.7.10.1]
  VEGFA (113927959): vascular endothelial growth factor A [K05448]
  VEGFC (113924071): vascular endothelial growth factor C isoform X1 [K05449]
  VEGFD (113931206): vascular endothelial growth factor D [K05449]
  PDGFC (113925050): platelet-derived growth factor C isoform X1 [K05450]
  IGF1 (113922232): insulin-like growth factor I isoform X1 [K05459]
  HGF (113911759): hepatocyte growth factor isoform X1 [K05460]
  LAMC1 (113932092): laminin subunit gamma-1 isoform X1 [K05635]
  LAMB1 (113911882): laminin subunit beta-1 [K05636]
  LAMA1 (113913157): laminin subunit alpha-1 [K05637]
  LAMA2 (113927036): laminin subunit alpha-2 isoform X1 [K05637]
  CDH1 (113935979): cadherin 1, type 1, E-cadherin [K05689]
  ACTB (113932833): actin, cytoplasmic 1 [K05692]
  ACTG1 (113939792): actin, cytoplasmic 2 [K05692]
  ACTN1 (113909646): alpha-actinin-1 isoform X1 [K05699]
  ACTN4 (113935492): alpha-actinin-4 isoform X1 [K05699]
  VCL (113923343): vinculin [K05700]
  SRC (113937725): proto-oncogene tyrosine-protein kinase Src isoform X2 [K05704; EC 2.7.10.2]
  FN1 (113919318): fibronectin isoform X1 [K05717]
  ITGAL (113932959): integrin alpha-L isoform X1 [K05718]
  ITGB1 (113921510): integrin beta-1 isoform X1 [K05719]
  PTK2 (113910123): focal adhesion kinase 1 isoform X1 [K05725; EC 2.7.10.2]
  ARHGEF6 (113930631): Rho guanine nucleotide exchange factor 6 [K05729]
  PXN (113912633): paxillin isoform X1 [K05760]
  COL1A1 (113907859): LOW QUALITY PROTEIN: collagen alpha-1(I) chain [K06236]
  COL1A2 (113910930): collagen alpha-2(I) chain [K06236]
  COL4A4 (113919931): collagen alpha-4(IV) chain isoform X1 [K06237]
  COL4A3 (113919967): collagen alpha-3(IV) chain isoform X1 [K06237]
  COL4A1 (113920081): LOW QUALITY PROTEIN: collagen alpha-1(IV) chain [K06237]
  COL4A2 (113920510): collagen alpha-2(IV) chain isoform X1 [K06237]
  COL4A6 (113931429): collagen alpha-6(IV) chain isoform X1 [K06237]
  COL4A5 (113931430): collagen alpha-5(IV) chain isoform X1 [K06237]
  COL6A6 (113915998): collagen alpha-6(VI) chain [K06238]
  113916178: collagen type VI alpha [K06238]
  COL6A5 (113917132): LOW QUALITY PROTEIN: collagen alpha-5(VI) chain [K06238]
  COL6A2 (113917982): collagen alpha-2(VI) chain isoform X1 [K06238]
  COL6A1 (113918374): collagen alpha-1(VI) chain [K06238]
  COL6A3 (113919296): collagen alpha-3(VI) chain isoform X1 [K06238]
  LAMA3 (113912921): laminin subunit alpha-3 isoform X1 [K06240]
  LAMA5 (113938536): laminin subunit alpha-5 [K06240]
  LAMA4 (113926702): laminin subunit alpha-4 isoform X1 [K06241]
  LAMB2 (113916549): laminin subunit beta-2 isoform X1 [K06243]
  LAMB3 (113932254): laminin subunit beta-3 [K06244]
  LAMB4 (113911883): laminin subunit beta-4 [K06245]
  LAMC2 (113931997): laminin subunit gamma-2 [K06246]
  LAMC3 (113935130): LOW QUALITY PROTEIN: laminin subunit gamma-3 [K06247]
  CHAD (113939460): chondroadherin [K06248]
  RELN (113911404): reelin isoform X1 [K06249; EC 3.4.21.-]
  SPP1 (113925290): osteopontin isoform X1 [K06250]
  VTN (113939402): vitronectin [K06251]
  TNXB (113926298): LOW QUALITY PROTEIN: tenascin-X [K06252]
  TNN (113932244): tenascin-N [K06252]
  TNR (113933192): tenascin-R isoform X1 [K06252]
  TNC (113934167): tenascin isoform X1 [K06252]
  IBSP (113924083): integrin binding sialoprotein [K06253]
  TLN2 (113909612): talin [K06271]
  TLN1 (113934019): talin [K06271]
  ILK (113915229): integrin-linked protein kinase isoform X1 [K06272; EC 2.7.11.1]
  113927937: LOW QUALITY PROTEIN: integrin-linked protein kinase-like [K06272; EC 2.7.11.1]
  PARVA (113914251): parvin [K06275]
  PARVG (113922444): parvin [K06275]
  PARVB (113922750): parvin [K06275]
  ITGAM (113933244): integrin alpha-M isoform X1 [K06461]
  113932134: integrin alpha X [K06462]
  ITGB2 (113918669): integrin beta-2 isoform X1 [K06464]
  ITGA2B (113908302): integrin alpha-IIb [K06476]
  ITGA1 (113929600): integrin alpha-1 isoform X1 [K06480]
  ITGA2 (113928431): integrin alpha-2 [K06481]
  ITGA3 (113908138): integrin alpha-3 [K06482]
  ITGA4 (113919813): integrin alpha-4 isoform X1 [K06483]
  ITGA5 (113921869): integrin alpha-5 [K06484]
  ITGA6 (113919387): integrin alpha-6 isoform X1 [K06485]
  ICAM3 (113916308): intercellular adhesion molecule 3 [K06486]
  ITGAV (113919409): integrin alpha-V isoform X1 [K06487]
  ICAM1 (113916701): intercellular adhesion molecule 1 [K06490]
  ITGB3 (113939702): integrin beta-3 [K06493]
  ICAM2 (113907897): intercellular adhesion molecule 2 [K06523]
  ITGAE (113908310): integrin alpha E [K06524]
  ITGB4 (113907934): integrin beta-4 isoform X1 [K06525]
  VCAM1 (113927174): vascular cell adhesion protein 1 [K06527]
  ITGA7 (113922712): integrin alpha-7 isoform X1 [K06583]
  ITGA8 (113922626): integrin alpha-8 isoform X1 [K06584]
  ITGA9 (113916548): LOW QUALITY PROTEIN: integrin alpha-9 [K06585]
  ITGA10 (113914533): integrin alpha-10 isoform X1 [K06586]
  ITGA11 (113909595): integrin alpha-11 [K06587]
  ITGB5 (113916679): LOW QUALITY PROTEIN: integrin beta-5 [K06588]
  ITGB6 (113920658): integrin beta-6 isoform X1 [K06589]
  ITGB7 (113922348): integrin beta-7 isoform X1 [K06590]
  ITGB8 (113911235): integrin beta-8 isoform X1 [K06591]
  MADCAM1 (113917328): mucosal vascular addressin cell adhesion molecule 1 [K06779]
  NPNT (113924408): nephronectin [K06824]
  FBN1 (113909044): fibrillin 1 [K06825]
  MTOR (113929550): serine/threonine-protein kinase mTOR isoform X1 [K07203; EC 2.7.11.1]
  RAC2 (113922696): ras-related C3 botulinum toxin substrate 2 isoform X1 [K07860]
  RAC3 (113908122): ras-related C3 botulinum toxin substrate 3 isoform X1 [K07861]
  COL9A2 (113916395): collagen alpha-2(IX) chain isoform X1 [K08131]
  COL9A1 (113927071): collagen alpha-1(IX) chain [K08131]
  COL9A3 (113937768): collagen alpha-3(IX) chain isoform X1 [K08131]
  CCND2 (113921399): G1/S-specific cyclin-D2 [K10151]
  CCND3 (113926716): G1/S-specific cyclin-D3 isoform X1 [K10152]
  TGFB1 (113936424): transforming growth factor beta-1 proprotein isoform X1 [K13375]
  THBS1 (113908849): thrombospondin-1 [K16857]
  VEGFB (113914350): vascular endothelial growth factor B isoform X1 [K16858]
  PGF (113909873): placenta growth factor isoform X1 [K16859]
  FERMT1 (113938350): kindlin 1 [K17082]
  FERMT2 (113909402): kindlin 2 [K17083]
  FERMT3 (113915179): kindlin 3 [K17084]
  PDGFB (113922743): platelet-derived growth factor subunit B isoform X1 [K17386]
  COL2A1 (113921916): LOW QUALITY PROTEIN: collagen alpha-1(II) chain [K19719]
  NCK2 (113937472): NCK adaptor protein 2 [K19862]
  DMP1 (113924082): dentin matrix acidic phosphoprotein 1 [K23328]
  LIMS2 (113919490): LIM and senescent cell antigen-like-containing domain protein 1/2 [K23354]
  LIMS1 (113937351): LIM and senescent cell antigen-like-containing domain protein 1/2 [K23354]
  FRAS1 (113924790): extracelluar matrix protein FRAS1 [K23379]
  FREM2 (113919832): FRAS1-related extracelluar matrix protein 1/2 [K23380]
  FREM1 (113934937): FRAS1-related extracelluar matrix protein 1/2 [K23380]
  DSPP (113925538): dentin sialophosphoprotein [K23573]
  FLNB (113916413): filamin-B [K27392]
